Aminosugar metabolism in Nocardioides massiliensis GD13
Subsystem of AGORA2 Nocardioides massiliensis GD13, a genome-scale metabolic model of Nocardioides massiliensis GD13, version 2.01. It holds 8 reactions and 15 genes.
Reactions are grouped by the subsystem they have in other AGORA2 strains.

- D-Fructose 6-phosphate + L-glutamine → D-Glucosamine 6-phosphate + L-glutamate in the cytoplasm. Glutamine-Fructose-6-Phosphate Transaminase (EC 2.6.1.16), encoded by Nocardioides_massiliensis_GD13.RAST.CDS.1885.
- N-Acetyl-D-glucosamine 1-phosphate + proton + UTP → Diphosphate + UDP-N-acetyl-alpha-D-glucosamine(2-) in the cytoplasm. UDP-N-Acetylglucosamine Diphosphorylase (EC 2.7.7.23), encoded by (Nocardioides_massiliensis_GD13.RAST.CDS.254 or Nocardioides_massiliensis_GD13.RAST.CDS.2645) and (Nocardioides_massiliensis_GD13.RAST.CDS.2645 or Nocardioides_massiliensis_GD13.RAST.CDS.254).
- UDP-N-acetyl-alpha-D-glucosamine(2-) ⇌ UDP-N-acetyl-D-mannosamine in the cytoplasm. UDP-N-acetylglucosamine 2-epimerase (EC 5.1.3.14), encoded by Nocardioides_massiliensis_GD13.RAST.CDS.3369 or Nocardioides_massiliensis_GD13.RAST.CDS.1731.
- UDP-N-acetyl-D-mannosamine + Undecaprenyl diphospho N-acetyl-glucosamine ⇌ N-Acetyl-beta-D-mannosaminyl-1,4-N-acetyl-D- glucosaminyldiphosphoundecaprenol + proton + UDP in the cytoplasm. beta-1,4-N-acetylmannosaminyltransferase (EC 2.4.1.187), no gene assigned.
- Water + UDP-N-acetyl-alpha-D-glucosamine(2-) ⇌ N-acetyl-D-mannosamine + proton + UDP in the cytoplasm. UDP-N-acetyl-D-glucosamine 2-epimerase (Hydrolysis) (EC 3.2.1.183, 5.1.3.14, 5.1.3.7), encoded by Nocardioides_massiliensis_GD13.RAST.CDS.1731 or Nocardioides_massiliensis_GD13.RAST.CDS.3369.
- UDP-N-acetyl-alpha-D-glucosamine(2-) ⇌ UDP-N-acetyl-D-galactosamine(2-) in the cytoplasm. UDP-N-Acetylglucosamine 4-Epimerase (EC 5.1.3.7), encoded by Nocardioides_massiliensis_GD13.RAST.CDS.3967 or Nocardioides_massiliensis_GD13.RAST.CDS.3720 or Nocardioides_massiliensis_GD13.RAST.CDS.2174 or Nocardioides_massiliensis_GD13.RAST.CDS.2480 or Nocardioides_massiliensis_GD13.RAST.CDS.4556 or Nocardioides_massiliensis_GD13.RAST.CDS.2559 or Nocardioides_massiliensis_GD13.RAST.CDS.3212.
- Phosphoenolpyruvate + UDP-N-acetyl-alpha-D-glucosamine(2-) ⇌ hydrogenphosphate + UDP-N-acetyl-3-O-(1-carboxyvinyl)-D-glucosamine in the cytoplasm. UDP-N-acetylglucosamine 1-carboxyvinyltransferase (EC 2.5.1.7), encoded by Nocardioides_massiliensis_GD13.RAST.CDS.1677 or Nocardioides_massiliensis_GD13.RAST.CDS.870.
- UDP-D-galactose(2-) → UDP-D-galacto-1,4-furanose in the cytoplasm. UDPgalactopyranose mutase (EC 5.4.99.9), encoded by Nocardioides_massiliensis_GD13.RAST.CDS.4187.